Organism: Daucus carota
Source: MapMan bin assignment (PLAZA 5.0)

Genes assigned to this bin (1):
- DCAR_009450

MapMan bin: Cell cycle organisation > mitosis and meiosis > meiotic recombination > meiotic initiation > regulatory protein (DYAD/SWI1)
Identifier: 13.3.5.1.2
Parent bin: Cell cycle organisation > mitosis and meiosis > meiotic recombination > meiotic initiation
